Organism: Aquilegia oxysepala
Source: MapMan bin assignment (PLAZA 5.0)

Genes assigned to this bin (2):
- Aqoxy5G01836
- Aqoxy5G03967

MapMan bin: Carbohydrate metabolism > nucleotide sugar biosynthesis > UDP-D-glucose 4-epimerase
Identifier: 3.13.8
Parent bin: Carbohydrate metabolism > nucleotide sugar biosynthesis
